One subsystem of EMBL GEMs Rhizobium rubi NBRC 13261, a genome-scale metabolic model of Rhizobium rubi NBRC 13261: 3 reactions and 1 gene.
The model file names no subsystems; reactions are grouped by the subsystem or pathway that their identifiers have in BiGG, VMH, KEGG or MetaCyc, so a group may be only a fragment of its pathway.

- H2O + Mannotetraose -> D-Mannose + Mannotriose (beta-1,4) in the cytosol. Mannase, encoded by WP_045230632.1.
- H2O + Mannotriose (beta-1,4) -> D-Mannose + Mannobiose (beta-1,4) in the cytosol. Mannase, encoded by WP_045230632.1.
- H2O + Mannobiose (beta-1,4) -> 2 D-Mannose in the cytosol. Mannase, encoded by WP_045230632.1.

Subsystem: Mannan Metabolism